TRNA-queuosine biosynthesis in Chryseobacterium rhizoplanae

Class: tRNA modification. Proteins placed by automatic annotation (unreviewed entries).

Member: tRNA-guanosine(34) preQ1 transglycosylase (EC 2.4.2.29). Genes: tgt (SAMN06265171_102270, A0A521BY72)
  7-aminomethyl-7-carbaguanine + guanosine(34) in tRNA = 7-aminomethyl-7-carbaguanosine(34) in tRNA + guanine [RHEA:24104]
Member: S-adenosylmethionine:tRNA ribosyltransferase-isomerase (EC 2.4.99.17). Genes: queA (SAMN06265171_105124, A0A521DGT6)
  7-aminomethyl-7-carbaguanosine(34) in tRNA + S-adenosyl-L-methionine = epoxyqueuosine(34) in tRNA + adenine + L-methionine + 2 H(+) [RHEA:32155]
Member: epoxyqueuosine reductase (EC 1.17.99.6). Genes: queG (SAMN06265171_10832, A0A521EGK2)
  epoxyqueuosine(34) in tRNA + AH2 = queuosine(34) in tRNA + A + H2O [RHEA:32159]
